# Pyrimidine metabolism - Macaca mulatta (rhesus monkey)
KEGG pathway mcc00240
Organism: Macaca mulatta (rhesus monkey) (Eukaryotes > Animals > Mammals > Primates)
Derived from the reference map by orthology, which does not show that the pathway is active here.
Class: Metabolism > Nucleotide metabolism

Pyrimidine degradation, uracil => beta-alanine, thymine => 3-aminoisobutanoate (module M00046, complete in this genome)
(1) Uracil <=> 5,6-Dihydrouracil. 5,6-Dihydrouracil + NADP+ <=> Uracil + NADPH + H+ (R00978, EC 1.3.1.2). Catalysed by dihydropyrimidine dehydrogenase (NADP+): DPYD (715672).
(2) 5,6-Dihydrouracil <=> 3-Ureidopropionate. 5,6-Dihydrouracil + H2O <=> 3-Ureidopropionate (R02269, EC 3.5.2.2). Catalysed by dihydropyrimidinase: DPYS (695342).
(3) 3-Ureidopropionate => beta-Alanine. 3-Ureidopropionate + H2O <=> beta-Alanine + CO2 + Ammonia (R00905, EC 3.5.1.6). Catalysed by beta-ureidopropionase: UPB1 (707752).
(4) New starting compound: Thymine <=> (R)-5,6-Dihydrothymine. (R)-5,6-Dihydrothymine + NADP+ <=> Thymine + NADPH + H+ (R01415, EC 1.3.1.2). Catalysed by dihydropyrimidine dehydrogenase (NADP+): DPYD.
(5) (R)-5,6-Dihydrothymine <=> (R)-3-Ureidoisobutyrate. (R)-5,6-Dihydrothymine + H2O <=> (R)-3-Ureidoisobutyrate (R03055, EC 3.5.2.2). Catalysed by dihydropyrimidinase: DPYS.
(6) (R)-3-Ureidoisobutyrate => (R)-3-Amino-2-methylpropanoate. (R)-3-Ureidoisobutyrate + H2O <=> (R)-3-Amino-2-methylpropanoate + CO2 + Ammonia (R04666, EC 3.5.1.6). Catalysed by beta-ureidopropionase: UPB1.

Pyrimidine deoxyribonucleotide biosynthesis, UDP => dTTP (module M00938, complete in this genome)
(1) UDP => dUDP. dUDP + Thioredoxin disulfide + H2O <=> Thioredoxin + UDP (R02018, EC 1.17.4.1). Catalysed by ribonucleoside-diphosphate reductase subunit M1: RRM1 (717990); ribonucleoside-diphosphate reductase subunit M2: RRM2 (703138), RRM2B (707062).
(2) dUDP <=> dUTP. ATP + dUDP <=> ADP + dUTP (R02331, EC 2.7.4.6). Catalysed by nucleoside-diphosphate kinase: NME6 (710664), NME7 (704372), NME3 (722479), NME1 (100533956), NME2 (100533957), NME4 (695649); adenylate/nucleoside-diphosphate kinase: AK9 (700039).
(3) dUTP => dUMP. dUTP + H2O <=> dUMP + Diphosphate (R02100, EC 3.6.1.23). Catalysed by dUTP diphosphatase: DUT (714401).
(4) dUMP => dTMP. dUMP + 5,10-Methylenetetrahydrofolate <=> Dihydrofolate + dTMP (R02101, EC 2.1.1.45). Catalysed by thymidylate synthase: TYMS (697580).
(5) dTMP => dTDP. ATP + dTMP <=> ADP + dTDP (R02094, EC 2.7.4.9). Catalysed by dTMP kinase: DTYMK (701781).
(6) dTDP <=> dTTP. ATP + dTDP <=> ADP + dTTP (R02093, EC 2.7.4.6). Catalysed by nucleoside-diphosphate kinase: NME6, NME7, NME3, NME1, NME2, NME4; adenylate/nucleoside-diphosphate kinase: AK9.

Pyrimidine ribonucleotide biosynthesis, UMP => UDP/UTP,CDP/CTP (module M00052, complete in this genome)
(1) UMP <=> UDP. ATP + UMP <=> ADP + UDP (R00158, EC 2.7.4.14). Catalysed by UMP-CMP kinase: 700256, CMPK1 (710196); UMP-CMP kinase 2, mitochondrial: CMPK2 (708602).
(2) UDP <=> UTP. ATP + UDP <=> ADP + UTP (R00156, EC 2.7.4.6). Catalysed by nucleoside-diphosphate kinase: NME6, NME7, NME3, NME1, NME2, NME4; adenylate/nucleoside-diphosphate kinase: AK9.
(3) UTP => CTP. ATP + UTP + Ammonia <=> ADP + Orthophosphate + CTP (R00571, EC 6.3.4.2). Catalysed by CTP synthase: CTPS2 (721014), CTPS1 (695498). Alternatively: ATP + UTP + L-Glutamine + H2O <=> ADP + Orthophosphate + CTP + L-Glutamate (R00573, EC 6.3.4.2). Catalysed by CTP synthase: CTPS2, CTPS1.
(4) CTP <=> CDP. ATP + CDP <=> ADP + CTP (R00570, EC 2.7.4.6). Catalysed by nucleoside-diphosphate kinase: NME6, NME7, NME3, NME1, NME2, NME4; adenylate/nucleoside-diphosphate kinase: AK9.

Deoxyribonucleotide biosynthesis, ADP/GDP/CDP/UDP => dATP/dGTP/dCTP/dUTP (module M00053, complete in this genome)
(1) ADP => dADP. dADP + Thioredoxin disulfide + H2O <=> Thioredoxin + ADP (R02017, EC 1.17.4.1). Catalysed by ribonucleoside-diphosphate reductase subunit M1: RRM1; ribonucleoside-diphosphate reductase subunit M2: RRM2, RRM2B.
(2) dADP => dATP. ATP + dADP <=> ADP + dATP (R01137, EC 2.7.4.6). Catalysed by nucleoside-diphosphate kinase: NME6, NME7, NME3, NME1, NME2, NME4; adenylate/nucleoside-diphosphate kinase: AK9.
(3) New starting compound: GDP => dGDP. dGDP + Thioredoxin disulfide + H2O <=> GDP + Thioredoxin (R02019, EC 1.17.4.1). Catalysed by ribonucleoside-diphosphate reductase subunit M1: RRM1; ribonucleoside-diphosphate reductase subunit M2: RRM2, RRM2B.
(4) dGDP => dGTP. ATP + dGDP <=> ADP + dGTP (R01857, EC 2.7.4.6). Catalysed by nucleoside-diphosphate kinase: NME6, NME7, NME3, NME1, NME2, NME4; adenylate/nucleoside-diphosphate kinase: AK9.
(5) New starting compound: CDP => dCDP. dCDP + Thioredoxin disulfide + H2O <=> Thioredoxin + CDP (R02024, EC 1.17.4.1). Catalysed by ribonucleoside-diphosphate reductase subunit M1: RRM1; ribonucleoside-diphosphate reductase subunit M2: RRM2, RRM2B.
(6) dCDP <=> dCTP. ATP + dCDP <=> ADP + dCTP (R02326, EC 2.7.4.6). Catalysed by nucleoside-diphosphate kinase: NME6, NME7, NME3, NME1, NME2, NME4; adenylate/nucleoside-diphosphate kinase: AK9.
(7) New starting compound: UDP => dUDP. Reaction R02018 (RRM1, RRM2, RRM2B), as in step 1 of module M00938.
(8) dUDP <=> dUTP. Reaction R02331 (NME6, NME7, NME3, NME1, NME2, NME4, AK9), as in step 2 of module M00938.

De novo pyrimidine biosynthesis, glutamine (+ PRPP) => UMP (module M00051, partly present)
(1) L-Glutamine => Carbamoyl phosphate. 2 ATP + L-Glutamine + HCO3- + H2O <=> 2 ADP + Orthophosphate + L-Glutamate + Carbamoyl phosphate (R00575, EC 6.3.5.5). Catalysed by carbamoyl-phosphate synthase / aspartate carbamoyltransferase / dihydroorotase: CAD (699460).
(2) Carbamoyl phosphate => N-Carbamoyl-L-aspartate. Carbamoyl phosphate + L-Aspartate <=> Orthophosphate + N-Carbamoyl-L-aspartate (R01397, EC 2.1.3.2). Catalysed by carbamoyl-phosphate synthase / aspartate carbamoyltransferase / dihydroorotase: CAD.
(3) N-Carbamoyl-L-aspartate <=> (S)-Dihydroorotate. (S)-Dihydroorotate + H2O <=> N-Carbamoyl-L-aspartate (R01993, EC 3.5.2.3). Catalysed by carbamoyl-phosphate synthase / aspartate carbamoyltransferase / dihydroorotase: CAD.
(4) (S)-Dihydroorotate <=> Orotate. (S)-Dihydroorotate + Quinone <=> Orotate + Hydroquinone (R01868, EC 1.3.5.2). Catalysed by dihydroorotate dehydrogenase: DHODH (706936).
(5) Orotate + 5-Phospho-alpha-D-ribose 1-diphosphate <=> Orotidine 5'-phosphate. Orotidine 5'-phosphate + Diphosphate <=> Orotate + 5-Phospho-alpha-D-ribose 1-diphosphate (R01870, EC 2.4.2.10). Catalysed by uridine monophosphate synthetase: UMPS (715664).
(6) Orotidine 5'-phosphate => UMP. Orotidine 5'-phosphate <=> UMP + CO2 (R00965, EC 4.1.1.23). Catalysed by uridine monophosphate synthetase: UMPS.

Further reactions
- UMP => Uridine. UMP + H2O <=> Uridine + Orthophosphate (R00963, EC 3.1.3.5). Catalysed by 5'-nucleotidase: NT5C (700964), NT5C1A (716159), NT5C2 (714292), NT5C1B (700321), NT5M (698591), NT5DC4 (704273); 5'-nucleotidase: NT5E (696509).
- Uridine => UMP. ATP + Uridine <=> ADP + UMP (R00964, EC 2.7.1.48). Catalysed by uridine kinase: UCK2 (695725), UCK1 (715417), UCKL1 (694692).
- Uridine => UMP. UTP + Uridine <=> UDP + UMP (R00967). Catalysed by uridine kinase: UCK2, UCK1, UCKL1.
- Uridine => UMP. GTP + Uridine <=> GDP + UMP (R00968, EC 2.7.1.48). Catalysed by uridine kinase: UCK2, UCK1, UCKL1.
- Uridine => UMP. ITP + Uridine <=> IDP + UMP (R00970). Catalysed by uridine kinase: UCK2, UCK1, UCKL1.
- Uridine <=> Uracil. Uridine + Orthophosphate <=> Uracil + alpha-D-Ribose 1-phosphate (R01876, EC 2.4.2.3). Catalysed by uridine phosphorylase: UPP1 (695317), UPP2 (698067).
- Uridine => UMP. dGTP + Uridine <=> dGDP + UMP (R01880). Catalysed by uridine kinase: UCK2, UCK1, UCKL1.
- Uridine => UMP. dTTP + Uridine <=> dTDP + UMP (R02097). Catalysed by uridine kinase: UCK2, UCK1, UCKL1.
- Uridine => UMP. dCTP + Uridine <=> dCDP + UMP (R02327). Catalysed by uridine kinase: UCK2, UCK1, UCKL1.
- Uridine => UMP. dUTP + Uridine <=> dUDP + UMP (R02332). Catalysed by uridine kinase: UCK2, UCK1, UCKL1.
- UDP => UMP. UDP + H2O <=> UMP + Orthophosphate (R00155, EC 3.6.1.5, 3.6.1.6). Catalysed by apyrase: ENTPD8 (704424), ENTPD3 (718311); ectonucleoside triphosphate diphosphohydrolase 5/6: ENTPD6 (705663), ENTPD5 (698503); soluble calcium-activated nucleotidase 1: CANT1 (710935); ectonucleoside triphosphate diphosphohydrolase 4: ENTPD4 (717197).
- dUMP => dUDP. ATP + dUMP <=> ADP + dUDP (R02098, EC 2.7.4.9). Catalysed by dTMP kinase: DTYMK.
- dUMP => Deoxyuridine. dUMP + H2O <=> Deoxyuridine + Orthophosphate (R02102, EC 3.1.3.5, 3.1.3.89). Catalysed by 5'-nucleotidase: NT5C, NT5C1A, NT5C2, NT5C1B, NT5M, NT5DC4; 5'-deoxynucleotidase: HDDC2 (716491); 5'-nucleotidase: NT5E.
- Deoxyuridine => dUMP. ATP + Deoxyuridine <=> ADP + dUMP (R02099, EC 2.7.1.21). Catalysed by thymidine kinase: TK1 (709403), TK2 (693544).
- Deoxyuridine <=> Uracil. Deoxyuridine + Orthophosphate <=> Uracil + 2-Deoxy-D-ribose 1-phosphate (R02484, EC 2.4.2.3, 2.4.2.4). Catalysed by uridine phosphorylase: UPP1, UPP2; thymidine phosphorylase: TYMP (716161).
- dTMP => Thymidine. dTMP + H2O <=> Thymidine + Orthophosphate (R01569, EC 3.1.3.5, 3.1.3.89). Catalysed by 5'-nucleotidase: NT5C, NT5C1A, NT5C2, NT5C1B, NT5M, NT5DC4; 5'-deoxynucleotidase: HDDC2; 5'-nucleotidase: NT5E.
- Thymidine => dTMP. ATP + Thymidine <=> ADP + dTMP (R01567, EC 2.7.1.21). Catalysed by thymidine kinase: TK1, TK2.
- Thymidine <=> Thymine + 2-Deoxy-D-ribose 1-phosphate. Thymidine + Orthophosphate <=> Thymine + 2-Deoxy-D-ribose 1-phosphate (R01570, EC 2.4.2.4). Catalysed by thymidine phosphorylase: TYMP.
- dTDP => dTMP. dTDP + H2O <=> dTMP + Orthophosphate (R02092, EC 3.6.1.5). Catalysed by apyrase: ENTPD8, ENTPD3.
- dTTP => dTDP. dTTP + H2O <=> dTDP + Orthophosphate (R02095, EC 3.6.1.5). Catalysed by apyrase: ENTPD8, ENTPD3.
- dTTP => dTMP. dTTP + H2O <=> dTMP + Diphosphate (R11323, EC 3.6.1.9, 3.6.1.-). Catalysed by ectonucleotide pyrophosphatase/phosphodiesterase family member 1/3: ENPP1 (710140), ENPP3 (710232); putative bifunctional nucleoside triphosphate pyrophosphatase / methyltransferase: 106995141.
- UTP => UDP. UTP + H2O <=> UDP + Orthophosphate (R00159, EC 3.6.1.5). Catalysed by apyrase: ENTPD8, ENTPD3.
- UTP => UMP. UTP + H2O <=> UMP + Diphosphate (R00662, EC 3.6.1.9, 3.6.1.-). Catalysed by ectonucleotide pyrophosphatase/phosphodiesterase family member 1/3: ENPP1, ENPP3; putative bifunctional nucleoside triphosphate pyrophosphatase / methyltransferase: 106995141.
- CTP => CMP. CTP + H2O <=> CMP + Diphosphate (R00515, EC 3.6.1.9, 3.6.1.-). Catalysed by ectonucleotide pyrophosphatase/phosphodiesterase family member 1/3: ENPP1, ENPP3; putative bifunctional nucleoside triphosphate pyrophosphatase / methyltransferase: 106995141.
- Cytidine => CMP. ATP + Cytidine <=> ADP + CMP (R00513, EC 2.7.1.48). Catalysed by uridine kinase: UCK2, UCK1, UCKL1.
- CMP => Cytidine. CMP + H2O <=> Cytidine + Orthophosphate (R00511, EC 3.1.3.5, 3.1.3.91). Catalysed by 5'-nucleotidase: NT5C, NT5C1A, NT5C2, NT5C1B, NT5M, NT5DC4; 5'-nucleotidase: NT5E; 7-methylguanosine nucleotidase: NT5C3A (708743), NT5C3B (718614).
- Cytidine => CMP. UTP + Cytidine <=> UDP + CMP (R00516). Catalysed by uridine kinase: UCK2, UCK1, UCKL1.
- CMP <=> CDP. ATP + CMP <=> ADP + CDP (R00512, EC 2.7.4.14). Catalysed by UMP-CMP kinase: 700256, CMPK1; UMP-CMP kinase 2, mitochondrial: CMPK2.
- CDP => CMP. CDP + H2O <=> CMP + Orthophosphate (R00514, EC 3.6.1.5). Catalysed by apyrase: ENTPD8, ENTPD3.
- dCTP => dCMP. dCTP + H2O <=> dCMP + Diphosphate (R01668, EC 3.6.1.12). Catalysed by dCTP diphosphatase: DCTPP1 (710500).
- dCMP => dUMP. dCMP + H2O <=> dUMP + Ammonia (R01663, EC 3.5.4.12). Catalysed by dCMP deaminase: DCTD (700995).
- dCMP => Deoxycytidine. dCMP + H2O <=> Deoxycytidine + Orthophosphate (R01664, EC 3.1.3.5, 3.1.3.89). Catalysed by 5'-nucleotidase: NT5C, NT5C1A, NT5C2, NT5C1B, NT5M, NT5DC4; 5'-deoxynucleotidase: HDDC2; 5'-nucleotidase: NT5E.
- Deoxycytidine => dCMP. ATP + Deoxycytidine <=> ADP + dCMP (R01666, EC 2.7.1.74). Catalysed by deoxycitidine/deoxyadenosine/deoxyguanosine kinase: DCK (705040).
- dCMP <=> dCDP. ATP + dCMP <=> ADP + dCDP (R01665, EC 2.7.4.14). Catalysed by UMP-CMP kinase: 700256, CMPK1; UMP-CMP kinase 2, mitochondrial: CMPK2.
- 2'-Deoxy-5-hydroxymethylcytidine-5'-diphosphate => 2'-Deoxy-5-hydroxymethylcytidine-5'-triphosphate. 2'-Deoxy-5-hydroxymethylcytidine-5'-diphosphate + ATP <=> 2'-Deoxy-5-hydroxymethylcytidine-5'-triphosphate + ADP (R00139, EC 2.7.4.6). Catalysed by nucleoside-diphosphate kinase: NME6, NME7, NME3, NME1, NME2, NME4.
- Deoxycytidine => Deoxyuridine. Deoxycytidine + H2O <=> Deoxyuridine + Ammonia (R02485, EC 3.5.4.5). Catalysed by cytidine deaminase: CDA (705913).
- Cytidine => CMP. GTP + Cytidine <=> GDP + CMP (R00517, EC 2.7.1.48). Catalysed by uridine kinase: UCK2, UCK1, UCKL1.
- Cytidine => CMP. dATP + Cytidine <=> dADP + CMP (R01548). Catalysed by uridine kinase: UCK2, UCK1, UCKL1.
- Cytidine => Uridine. Cytidine + H2O <=> Uridine + Ammonia (R01878, EC 3.5.4.5). Catalysed by cytidine deaminase: CDA.
- Cytidine => CMP. dGTP + Cytidine <=> dGDP + CMP (R02091). Catalysed by uridine kinase: UCK2, UCK1, UCKL1.
- Cytidine => CMP. dCTP + Cytidine <=> dCDP + CMP (R02371). Catalysed by uridine kinase: UCK2, UCK1, UCKL1.
- Cytidine => CMP. dUTP + Cytidine <=> dUDP + CMP (R02372). Catalysed by uridine kinase: UCK2, UCK1, UCKL1.
- CTP => CDP. CTP + H2O <=> CDP + Orthophosphate (R00569, EC 3.6.1.5). Catalysed by apyrase: ENTPD8, ENTPD3.
- P1,P4-Bis(5'-uridyl) tetraphosphate => UTP. P1,P4-Bis(5'-uridyl) tetraphosphate + H2O <=> UTP + UMP (R00969, EC 3.6.1.17). Catalysed by bis(5'-nucleosidyl)-tetraphosphatase: NUDT2 (701795).

Compounds on the reference map, across all species
UDP; DNA; RNA; CMP; CTP; L-Glutamine; UTP; Urea; beta-Alanine; UMP; Uracil; CDP; 5-Phospho-alpha-D-ribose 1-diphosphate; Carbamoyl phosphate; Thymine; Thymidine; 3-Oxopropanoate; dCMP; Orotate; Uridine; (S)-Dihydroorotate; dTDP; dTMP; dUMP; Cytosine; Malonate; 5,6-Dihydrouracil; N-Carbamoyl-L-aspartate; dCTP; dTTP; dUTP; Cytidine; Deoxyuridine; 2-Deoxy-D-ribose 1-phosphate; dCDP; Barbiturate; Deoxycytidine; 3',5'-Cyclic CMP; 3-Hydroxypropanoate; Orotidine 5'-phosphate; Pseudouridine 5'-phosphate; (R)-3-Amino-2-methylpropanoate; dUDP; 3'-UMP; Carbamate; Pseudouridine; Methylmalonate; 2',3'-Cyclic CMP; 2',3'-Cyclic UMP; 5-Methylcytosine; 3-Ureidopropionate; 5-Hydroxymethyldeoxycytidylate; 5-Methylbarbiturate; 3'-CMP; P1,P4-Bis(5'-uridyl) tetraphosphate; 2'-Deoxy-5-hydroxymethylcytidine-5'-diphosphate; 2'-Deoxy-5-hydroxymethylcytidine-5'-triphosphate; 3-Oxo-3-ureidopropanoate; (Z)-3-Ureidoacrylate peracid; (Z)-3-Peroxyaminoacrylate; Aminoacrylate; Ureidoacrylate; 3-Oxo-3-ureidoisobutyrate; (R)-5,6-Dihydrothymine; (R)-3-Ureidoisobutyrate; 3',5'-Cyclic UMP

Modules complete in this genome
- Pyrimidine degradation, uracil => beta-alanine, thymine => 3-aminoisobutanoate (M00046)
- Pyrimidine ribonucleotide biosynthesis, UMP => UDP/UTP,CDP/CTP (M00052)
- Deoxyribonucleotide biosynthesis, ADP/GDP/CDP/UDP => dATP/dGTP/dCTP/dUTP (M00053)
- Pyrimidine deoxyribonucleotide biosynthesis, UDP => dTTP (M00938)

Related pathways
- Pentose phosphate pathway; Arginine biosynthesis; Alanine, aspartate and glutamate metabolism; Valine, leucine and isoleucine degradation; beta-Alanine metabolism
